EMBL GEMs Moraxella porci DSM 25326 CCUG 54912: PHAs Metabolism
Organism: Moraxella porci DSM 25326 CCUG 54912
10 reactions and 1 gene.
The model file names no subsystems; reactions are grouped by the subsystem or pathway that their identifiers have in BiGG, VMH, KEGG or MetaCyc, so a group may be only a fragment of its pathway.

reaction | equation | compartment | EC | gene rule | PMID
3HAACOAT100: 3 Hydroxyacyl ACPCoA Transacylase | (R)-3-Hydroxydecanoyl-[acyl-carrier protein] + CoA ⇌ Acyl carrier protein + (R)-Hydroxydecanoyl-CoA | cytosol | - | - | -
3HAACOAT120: 3 Hydroxyacyl ACPCoA Transacylase | (R)-3-Hydroxydodecanoyl-[acyl-carrier protein] + CoA ⇌ Acyl carrier protein + (R)-3-Hydroxydodecanoyl-CoA | cytosol | - | - | -
3HAACOAT140: 3 Hydroxyacyl ACPCoA Transacylase | (R)-3-Hydroxytetradecanoyl-[acyl-carrier protein] + CoA ⇌ Acyl carrier protein + (R)-3-hydroxytetradecanoyl-coa | cytosol | - | - | -
3HAACOAT60: 3 Hydroxyacyl ACPCoA Transacylase | (R)-3-Hydroxyhexanoyl-[acyl-carrier protein] + CoA ⇌ Acyl carrier protein + (R)-Hydroxyhexanoyl-CoA | cytosol | - | - | -
3HAACOAT80: 3 Hydroxyacyl ACPCoA Transacylase | (R)-3-Hydroxyoctanoyl-[acyl-carrier protein] + CoA ⇌ Acyl carrier protein + (R)-Hydroxyoctanoyl-CoA | cytosol | - | - | -
RHACOAR80: 3R  3 Hydroxyacyl CoANADP oxidoreductase | 3-Oxooctanoyl-CoA + H+ + NADPH ⇌ NADP+ + (R)-Hydroxyoctanoyl-CoA | cytosol | 1.1.1.36 | WP_078318465.1 | -
RHACOAR60: 3R  3 Hydroxyacyl CoANADP oxidoreductase | 3-Oxohexanoyl-CoA + H+ + NADPH ⇌ NADP+ + (R)-Hydroxyhexanoyl-CoA | cytosol | 1.1.1.36 | WP_078318465.1 | -
RHACOAR140: 3R  3 Hydroxyacyl CoANADP oxidoreductase | 3-Oxotetradecanoyl-CoA + H+ + NADPH ⇌ NADP+ + (R)-3-hydroxytetradecanoyl-coa | cytosol | 1.1.1.36 | WP_078318465.1 | -
RHACOAR120: R  Hydroxyacyl CoANADP oxidoreductase | 3-Oxododecanoyl-CoA + H+ + NADPH ⇌ NADP+ + (R)-3-Hydroxydodecanoyl-CoA | cytosol | - | WP_078318465.1 | -
RHACOAR100: 3R  3 Hydroxyacyl CoANADP oxidoreductase | 3-Oxodecanoyl-CoA + H+ + NADPH ⇌ NADP+ + (R)-Hydroxydecanoyl-CoA | cytosol | 1.1.1.36 | WP_078318465.1 | -